Plantibacter_sp__Leaf1_SEED_model (roschlec/phdproject): Fatty Acid Degradation
Organism: Plantibacter sp. Leaf1
7 reactions and 16 genes.
The model file names no subsystems; reactions are grouped by the subsystem or pathway that their identifiers have in BiGG, VMH, KEGG or MetaCyc, so a group may be only a fragment of its pathway.

1. (S)-3-Hydroxybutanoyl-CoA:NAD+ oxidoreductase (rxn01451_c0), EC 1.1.1.211, 1.1.1.35
   NAD + (S)-3-Hydroxybutyryl-CoA ⇌ NADH + H+ + Acetoacetyl-CoA  (cytosol_0)
   Genes: (unknown gene and (fig|1735669.4.peg.176 or fig|1735669.4.peg.3545 or fig|1735669.4.peg.1573)) or (fig|1735669.4.peg.1573 or fig|1735669.4.peg.3545 or fig|1735669.4.peg.176)

2. Acetyl-CoA:acetyl-CoA C-acetyltransferase (rxn00178_c0), EC 2.3.1.9
   2 Acetyl-CoA ⇌ CoA + Acetoacetyl-CoA  (cytosol_0)
   Genes: (fig|1735669.4.peg.1572 or fig|1735669.4.peg.994 or fig|1735669.4.peg.738 or fig|1735669.4.peg.3546) or (fig|1735669.4.peg.738 or fig|1735669.4.peg.3546 or fig|1735669.4.peg.994)

3. Glutaryl-CoA:(acceptor) 2,3-oxidoreductase (decarboxylating) (rxn01802_c0), EC 1.3.99.7
   FAD + H+ + Glutaryl-CoA ⇌ CO2 + Crotonyl-CoA + FADH2  (cytosol_0)
   Genes: fig|1735669.4.peg.3076

4. Butanoyl-CoA:oxygen 2-oxidoreductase (rxn00872_c0), EC 1.3.3.6, 1.3.8.1, 1.3.99.-
   Crotonyl-CoA + FADH2 → FAD + H+ + Butyryl-CoA  (cytosol_0)
   Genes: fig|1735669.4.peg.3304

5. (S)-3-Hydroxybutanoyl-CoA hydro-lyase (rxn02167_c0), EC 4.2.1.-, 4.2.1.17, 4.2.1.55
   (S)-3-Hydroxybutyryl-CoA ⇌ H2O + Crotonyl-CoA  (cytosol_0)
   Genes: fig|1735669.4.peg.3544 or fig|1735669.4.peg.1573 or fig|1735669.4.peg.1294

6. primary_alcohol:NAD+ oxidoreductase (rxn05871_c0), EC 1.1.1.1, 1.1.1.71
   NAD + 1-Alcohol ⇌ NADH + H+ + RCHO  (cytosol_0)
   Genes: fig|1735669.4.peg.808 or fig|1735669.4.peg.1332 or fig|1735669.4.peg.2716 or fig|1735669.4.peg.3553 or fig|1735669.4.peg.792

7. (S)-3-Hydroxybutanoyl-CoA 3-epimerase (rxn02345_c0), EC 5.1.2.3
   (S)-3-Hydroxybutyryl-CoA ⇌ (R)-3-Hydroxybutanoyl-CoA  (cytosol_0)
   Genes: fig|1735669.4.peg.1573 or fig|1735669.4.peg.1573

Genes: fig|1735669.4.peg.176, fig|1735669.4.peg.3545, fig|1735669.4.peg.1573, fig|1735669.4.peg.1572, fig|1735669.4.peg.994, fig|1735669.4.peg.738, fig|1735669.4.peg.3546, fig|1735669.4.peg.3076, fig|1735669.4.peg.3304, fig|1735669.4.peg.808, fig|1735669.4.peg.1332, fig|1735669.4.peg.2716, fig|1735669.4.peg.3553, fig|1735669.4.peg.792, fig|1735669.4.peg.3544, fig|1735669.4.peg.1294